Lipoprotein biosynthesis (signal peptide cleavage) in Rhizobacter terrae

Class: Protein modification. Proteins placed by automatic annotation (unreviewed entries).

Other members. Genes: lspA (DZC73_03255, A0A3N7K598)
